NOP2
Organism: Homo sapiens
Evidence: text mining, prediction, high-throughput screens or automatic expansion of pathway diagrams; not curated as such by hand
Identifier: P46087
Protein name: 28S rRNA (cytosine(4447)-C(5))-methyltransferase

Text-mined or predicted regulation:
- Transcription factors without a cited paper, each regulates transcription of NOP2: CTCF, E2F1, ETS1, FOXP1, HNF4A, TFAP2C [PAZAR, DoRothEA confidence D]